salvage pathways of purine nucleosides

Organism: Sorghum bicolor
Source: SorghumCyc 1.0.1 (computationally predicted pathway/genome database)

Steps:
1. inosine + phosphate => ribose-1-phosphate + hypoxanthine (EC 2.4.2.-; INOPHOSPHOR-RXN)
   no enzyme is linked to this step in the database
   follows step 7
2. 5-phosphoribosyl 1-pyrophosphate + hypoxanthine => diphosphate + inosine-5'-phosphate (EC 2.4.2.8; HYPOXANPRIBOSYLTRAN-RXN)
   enzyme: bifunctional protein tilS/hprT, putative, expressed, encoded by Sb09g005630.1 (SB09G005630.1)
3. L-aspartate + inosine-5'-phosphate + GTP => adenylo-succinate + phosphate + GDP (EC 6.3.4.4; ADENYLOSUCCINATE-SYNTHASE-RXN)
   enzyme: adenylosuccinate synthetase, chloroplast precursor, putative, expressed, encoded by Sb01g045540.1 (SB01G045540.1), Sb01g011080.1 (SB01G011080.1)
   enzyme: adenylosuccinate synthase, encoded by Sb10g030520.1 (SB10G030520.1), Sb10g030510.1 (SB10G030510.1), Sb10g023480.1 (SB10G023480.1), Sb10g005060.1 (SB10G005060.1), Sb09g004030.1 (SB09G004030.1), Sb08g023180.1 (SB08G023180.1), Sb08g023170.1 (SB08G023170.1), Sb08g004850.1 (SB08G004850.1), Sb07g024140.3 (SB07G024140.3), Sb07g024140.2 (SB07G024140.2), Sb07g024140.1 (SB07G024140.1), Sb07g022960.1 (SB07G022960.1), Sb07g003140.1 (SB07G003140.1), Sb07g000290.1 (SB07G000290.1), Sb06g033000.1 (SB06G033000.1), Sb06g027050.1 (SB06G027050.1), Sb06g025690.1 (SB06G025690.1), Sb06g023320.1 (SB06G023320.1), Sb06g016295.1 (SB06G016295.1), Sb06g003340.3 (SB06G003340.3), Sb06g003340.2 (SB06G003340.2), Sb06g003340.1 (SB06G003340.1), Sb05g005700.1 (SB05G005700.1), Sb04g036310.1 (SB04G036310.1), Sb04g031190.1 (SB04G031190.1), Sb04g027190.1 (SB04G027190.1), Sb04g022100.1 (SB04G022100.1), Sb04g003965.1 (SB04G003965.1), Sb04g000410.1 (SB04G000410.1), Sb03g035990.1 (SB03G035990.1), Sb03g007750.1 (SB03G007750.1), Sb03g002600.1 (SB03G002600.1), Sb03g002590.1 (SB03G002590.1), Sb02g007620.1 (SB02G007620.1), Sb02g005730.1 (SB02G005730.1), Sb01g049570.1 (SB01G049570.1), Sb01g047240.1 (SB01G047240.1), Sb01g046130.1 (SB01G046130.1), Sb01g039410.1 (SB01G039410.1), Sb01g028010.1 (SB01G028010.1), Sb01g021260.1 (SB01G021260.1), Sb01g011480.1 (SB01G011480.1), Sb01g009400.1 (SB01G009400.1), Sb01g004700.1 (SB01G004700.1)
   follows step 8
4. adenylo-succinate => fumarate + AMP (EC 4.3.2.2; AMPSYN-RXN)
   enzyme: adenylosuccinate lyase, encoded by Sb01g037570.1 (SB01G037570.1), Sb01g035950.2 (SB01G035950.2), Sb01g035950.1 (SB01G035950.1)
   enzyme: adenylosuccinate lyase, putative, expressed, encoded by Sb06g023390.1 (SB06G023390.1), Sb01g037185.1 (SB01G037185.1)
5. AMP + diphosphate => 5-phosphoribosyl 1-pyrophosphate + adenine (EC 2.4.2.7; ADENPRIBOSYLTRAN-RXN)
   enzyme: adenine phosphoribosyltransferase, encoded by Sb09g022320.1 (SB09G022320.1), Sb07g028510.2 (SB07G028510.2), Sb07g028510.1 (SB07G028510.1)
   enzyme: adenine phosphoribosyltransferase 1, putative, expressed, encoded by Sb08g019790.1 (SB08G019790.1), Sb06g021810.1 (SB06G021810.1), Sb04g025930.1 (SB04G025930.1)
6. ribose-1-phosphate + adenine => adenosine + phosphate (EC 2.4.2.-; ADENPHOSPHOR-RXN)
   no enzyme is linked to this step in the database
7. H2O + adenosine => ammonia + inosine (EC 3.5.4.4; ADENODEAMIN-RXN)
   enzyme: adenosine deaminase, encoded by Sb09g016850.1 (SB09G016850.1), Sb02g043940.1 (SB02G043940.1), Sb02g041950.1 (SB02G041950.1)
   enzyme: RNA binding protein, putative, expressed, encoded by Sb06g031520.1 (SB06G031520.1)
8. inosine + ATP => inosine-5'-phosphate + ADP (EC 2.7.1.73; INOSINEKIN-RXN)
   no enzyme is linked to this step in the database
9. H2O + NAD+ + inosine-5'-phosphate => xanthosine-5-phosphate + NADH (EC 1.1.1.205; IMP-DEHYDROG-RXN)
   enzyme: inosine-5-monophosphate dehydrogenase 2, putative, expressed, encoded by Sb02g002640.1 (SB02G002640.1), Sb01g006320.1 (SB01G006320.1)
   enzyme: IMP dehydrogenase, encoded by Sb08g004470.1 (SB08G004470.1), Sb06g029000.1 (SB06G029000.1), Sb06g028990.1 (SB06G028990.1), Sb05g017490.1 (SB05G017490.1), Sb05g004570.1 (SB05G004570.1), Sb03g046640.1 (SB03G046640.1), Sb03g044210.1 (SB03G044210.1), Sb02g039250.1 (SB02G039250.1), Sb02g039240.1 (SB02G039240.1), Sb02g003120.3 (SB02G003120.3), Sb02g003120.2 (SB02G003120.2), Sb02g003120.1 (SB02G003120.1), Sb01g005960.1 (SB01G005960.1)
   follows step 2
10. phosphate + guanosine => ribose-1-phosphate + guanine (EC 2.4.2.15; GUANPHOSPHOR-RXN)
   no enzyme is linked to this step in the database
11. H2O + guanine => ammonia + xanthine (EC 3.5.4.3; GUANINE-DEAMINASE-RXN)
   no enzyme is linked to this step in the database
12. 5-phosphoribosyl 1-pyrophosphate + guanine => diphosphate + GMP (EC 2.4.2.8; GUANPRIBOSYLTRAN-RXN)
   enzyme: bifunctional protein tilS/hprT, putative, expressed, encoded by Sb09g005630.1 (SB09G005630.1)
   follows step 10
13. guanosine + ATP => GMP + ADP (EC 2.7.1.73; GUANOSINEKIN-RXN)
   no enzyme is linked to this step in the database

Genes (77): Sb09g005630.1, Sb01g045540.1, Sb10g030520.1, Sb10g030510.1, Sb10g023480.1, Sb10g005060.1, Sb09g004030.1, Sb08g023180.1, Sb08g023170.1, Sb08g004850.1, Sb07g024140.3, Sb07g024140.2, Sb07g024140.1, Sb07g022960.1, Sb07g003140.1, Sb07g000290.1, Sb06g033000.1, Sb06g027050.1, Sb06g025690.1, Sb06g023320.1, Sb06g016295.1, Sb06g003340.3, Sb06g003340.2, Sb06g003340.1, Sb05g005700.1, Sb01g011080.1, Sb04g036310.1, Sb04g031190.1, Sb04g027190.1, Sb04g022100.1, Sb04g003965.1, Sb04g000410.1, Sb03g035990.1, Sb03g007750.1, Sb03g002600.1, Sb03g002590.1, Sb02g007620.1, Sb02g005730.1, Sb01g049570.1, Sb01g047240.1, Sb01g046130.1, Sb01g039410.1, Sb01g028010.1, Sb01g021260.1, Sb01g011480.1, Sb01g009400.1, Sb01g004700.1, Sb01g037570.1, Sb01g035950.2, Sb01g035950.1, Sb06g023390.1, Sb01g037185.1, Sb09g022320.1, Sb07g028510.2, Sb07g028510.1, Sb08g019790.1, Sb06g021810.1, Sb04g025930.1, Sb09g016850.1, Sb02g043940.1, Sb02g041950.1, Sb06g031520.1, Sb02g002640.1, Sb01g006320.1, Sb08g004470.1, Sb06g029000.1, Sb06g028990.1, Sb05g017490.1, Sb05g004570.1, Sb03g046640.1, Sb03g044210.1, Sb02g039250.1, Sb02g039240.1, Sb02g003120.3, Sb02g003120.2, Sb02g003120.1, Sb01g005960.1

Identifier: P121-PWY
Synonyms: purine salvage
Pathway class: Purine Nucleotide Biosynthesis
Expected taxonomic range: Halobacteria
Evidence: computational
